# Amino acid metabolism > biosynthesis > shikimate family

Organism: Gossypium hirsutum
Source: MapMan bin assignment (PLAZA 5.0)

Amino acid metabolism > biosynthesis > shikimate family > shikimate pathway (38):
- Gohir.D05G227250
- Gohir.D10G214466
- Gohir.A09G197100
- Gohir.D12G058900
- Gohir.D10G214532
- Gohir.D05G297000
- Gohir.D05G227300
- Gohir.A12G255300
- Gohir.D08G235700
- Gohir.D12G256700
- Gohir.A11G173500
- Gohir.D13G053400
- Gohir.A05G224800
- Gohir.D09G191700
- Gohir.D11G233600
- Gohir.D09G060500
- Gohir.D13G103600
- Gohir.D07G152400
- Gohir.A13G100200
- Gohir.D12G104550
- Gohir.A12G101500
- Gohir.D11G180500
- Gohir.A05G335200
- Gohir.A05G297100
- Gohir.A11G118200
- Gohir.A09G061500
- Gohir.D12G104500
- Gohir.A10G206400
- Gohir.D05G297025
- Gohir.A12G058900
- Gohir.D04G074000
- Gohir.A07G146300
- Gohir.A11G198100
- Gohir.D10G214600
- Gohir.A10G206500
- Gohir.A08G218500
- Gohir.D11G123100
- Gohir.A13G068500

Amino acid metabolism > biosynthesis > shikimate family > phenylalanine and tyrosine (31):
Gohir.A05G122200, Gohir.A06G052400, Gohir.A06G101700, Gohir.A06G148600, Gohir.A07G115800, Gohir.A08G003600, Gohir.A09G093300, Gohir.A09G105400, Gohir.A09G105500, Gohir.A09G114900, Gohir.A11G070900, Gohir.A11G071200, Gohir.A11G199633, Gohir.A13G028200, Gohir.A13G079600, Gohir.D05G061600, Gohir.D05G123100, Gohir.D06G051400, Gohir.D06G103700, Gohir.D06G154600, Gohir.D07G120200, Gohir.D08G013900, Gohir.D09G093100, Gohir.D09G102200, Gohir.D09G102300,
Gohir.D09G111600, Gohir.D11G074800, Gohir.D11G075200, Gohir.D11G224500, Gohir.D13G027000, Gohir.D13G079300

Amino acid metabolism > biosynthesis > shikimate family > tryptophan (23):
Gohir.A03G112800, Gohir.A04G093400, Gohir.A05G304100, Gohir.A07G103700, Gohir.A07G163900, Gohir.A08G188200, Gohir.A10G237500, Gohir.A11G148200, Gohir.A12G154000, Gohir.A12G275200, Gohir.A13G139400, Gohir.D02G137151, Gohir.D04G132700, Gohir.D05G303000, Gohir.D07G107500, Gohir.D07G170900, Gohir.D08G206600, Gohir.D10G249200, Gohir.D11G155000, Gohir.D12G157100, Gohir.D12G275900, Gohir.D13G144200, Gohir.D13G144300

Identifier: 4.1.5
Parent bin: Amino acid metabolism > biosynthesis
Child terms with annotated genes: Amino acid metabolism > biosynthesis > shikimate family > shikimate pathway (38); Amino acid metabolism > biosynthesis > shikimate family > phenylalanine and tyrosine (31); Amino acid metabolism > biosynthesis > shikimate family > tryptophan (23)
